# Protein homeostasis > ubiquitin-proteasome system > 26S proteasome > 19S regulatory particle > non-ATPase components > regulatory component RPN12

Organism: Setaria italica
Source: MapMan bin assignment (PLAZA 5.0)

Genes assigned to this bin (2):
- Seita.6G025200
- Seita.7G233000

Identifier: 19.2.5.2.2.11
Parent bin: Protein homeostasis > ubiquitin-proteasome system > 26S proteasome > 19S regulatory particle > non-ATPase components
